L-threonine biosynthesis in Tsukamurella sputi

Class: Amino-acid biosynthesis. Proteins placed by automatic annotation (unreviewed entries).

Sub-pathway: L-threonine from L-aspartate
Step 1 of 5: aspartate kinase (EC 2.7.2.4). Genes: FK268_10585 (A0A5C5RN26)
  L-aspartate + ATP = 4-phospho-L-aspartate + ADP [RHEA:23776]
Step 2 of 5: aspartate-semialdehyde dehydrogenase (EC 1.2.1.11). Genes: asd (FK268_10590, A0A5C5RPJ1)
  L-aspartate 4-semialdehyde + phosphate + NADP(+) = 4-phospho-L-aspartate + NADPH + H(+) [RHEA:24284]
Step 3 of 5: homoserine dehydrogenase (EC 1.1.1.3). Genes: FK268_15985 (A0A5C5RMN4)
  L-homoserine + NAD(+) = L-aspartate 4-semialdehyde + NADH + H(+) [RHEA:15757]
  L-homoserine + NADP(+) = L-aspartate 4-semialdehyde + NADPH + H(+) [RHEA:15761]
Step 4 of 5: homoserine kinase (EC 2.7.1.39). Genes: thrB (FK268_15995, A0A5C5RNT6)
  L-homoserine + ATP = O-phospho-L-homoserine + ADP + H(+) [RHEA:13985]
Step 5 of 5: threonine synthase (EC 4.2.3.1). Genes: FK268_15990 (A0A5C5RMF2)
  O-phospho-L-homoserine + H2O = L-threonine + phosphate [RHEA:10840]
